Spermidine biosynthesis in Streptomyces radiopugnans

Class: Amine and polyamine biosynthesis. Proteins placed by automatic annotation (unreviewed entries).

Sub-pathway: spermidine from putrescine
Step 1 of 1: spermidine synthase (EC 2.5.1.16). Genes: speE (SAMN05216481_12012, A0A1H9JZE0)
  S-adenosyl 3-(methylsulfanyl)propylamine + putrescine = S-methyl-5'-thioadenosine + spermidine + H(+) [RHEA:12721]
